Type III secretion system in Caproiciproducens NJN-50

Genome GCF_004103755.1 (Clostridia); 7 of 37 orthologous groups present.

- FlgN, Flagellar biosynthesis/type III secretory pathway chaperone FlgN (COG3418): EQM14_RS13520 (WP_128743708.1, 159 aa)
- MltE, Lytic murein transglycosylase or regulatory protein (may contain LysM/invasin domain), includes type III secretion system proteins IagB/IpgF/YsaH (COG0741): EQM14_RS06815 (WP_128742244.1, 188 aa), EQM14_RS13935 (WP_128743786.1, 231 aa)
- SctL, Flagellar biosynthesis/Type III secretion system stator protein FliH/YscL/OrgB/HrpE, SctL family (COG1317): EQM14_RS13485 (WP_128743701.1, 256 aa)
- SctN, Flagellar biosynthesis/Type III secretion system ATPase FliI/YscN/InvC/EscN, SctN family (COG1157): EQM14_RS13480 (WP_128743700.1, 433 aa)
- SctQ, Flagellar biosynthesis/Type III secretion system protein FliN/YscQ/SpaO/HrcQ, SctQ family (COG1886): EQM14_RS13430 (WP_128744348.1, 355 aa)
- YlqH, Type III secretion system substrate exporter, FlhB-like (COG2257): EQM14_RS13325 (WP_128743673.1, 104 aa)
- YopM, Type III secretion system effector YopM, contains leucine-rich repeats (COG4886): EQM14_RS01195 (WP_128741238.1, 389 aa)
Not found in this genome: LcrH (COG6021), LcrQ (COG6030), SctA (COG6009), SctB (COG6010), SctD (COG6011), SctE (COG5613), SctF (COG6012), SctG (COG3126), SctI (COG6013), SctJ (COG4669), SctK (COG6014), SctO (COG6015), SctP (COG6016), SctR (COG4790), SctS (COG4794), SctT (COG4791), SctU (COG4792), SctV (COG4789), SctW (COG6017), SycN (COG6023), TyeA (COG6024), YopE (COG6025), YopH (COG5599), YopP (COG6026), YopR (COG6028), YopT (COG6029), YscB (COG6020), YscE (COG6019), YscG (COG6018), YscX (COG6022)
